# Cytoskeleton organisation > microtubular network > microtubule Tubulin heterodimer formation > gamma-Tubulin Ring Complex (gamma-TuRC) > component GCP2

Organism: Arabidopsis thaliana
Source: MapMan bin assignment (PLAZA 5.0)

Genes assigned to this bin (1):
- AT5G17410 (Spc97 / Spc98 family of spindle pole body (SBP) component)

Identifier: 20.1.2.1.2
Parent bin: Cytoskeleton organisation > microtubular network > microtubule Tubulin heterodimer formation > gamma-Tubulin Ring Complex (gamma-TuRC)
